# Xylene degradation - Microbulbifer bruguierae
KEGG pathway mbrg00622
Organism: Microbulbifer bruguierae (Prokaryotes > Bacteria > other Gammaproteobacteria > Microbulbifer)
The steps and any description are KEGG's general ones. This genome's genes are matched to them by orthology.
Class: Metabolism > Xenobiotics biodegradation and metabolism

## Reactions
* 4-Methylbenzyl alcohol => p-Tolualdehyde. 4-Methylbenzyl alcohol + NAD+ <=> p-Tolualdehyde + NADH + H+ (R05282, EC 1.1.1.90). Catalysed by aryl-alcohol dehydrogenase: PVT68_03895.
* 2-Methylbenzyl alcohol => 2-Methylbenzaldehyde. 2-Methylbenzyl alcohol + NAD+ <=> 2-Methylbenzaldehyde + NADH + H+ (R05348, EC 1.1.1.90). Catalysed by aryl-alcohol dehydrogenase: PVT68_03895.
* 3-Methylbenzyl alcohol => 3-Methylbenzaldehyde. 3-Methylbenzyl alcohol + NAD+ <=> 3-Methylbenzaldehyde + NADH + H+ (R05347, EC 1.1.1.90). Catalysed by aryl-alcohol dehydrogenase: PVT68_03895.
* 2-Hydroxy-5-methyl-cis,cis-muconate <=> 2-Oxo-5-methyl-cis-muconate (R05389, EC 5.3.2.6). Catalysed by 4-oxalocrotonate tautomerase: PVT68_01390.
